beta-Alanine metabolism - Candidatus Phaeomarinibacter ectocarpi
KEGG pathway pect00410
Organism: Candidatus Phaeomarinibacter ectocarpi (Prokaryotes > Bacteria > Alphaproteobacteria > Phaeomarinibacter)
Derived from the reference map by orthology, which does not show that the pathway is active here.
Only part of this genome's gene assignments is listed here.
Class: Metabolism > Metabolism of other amino acids

Reactions
* Propenoyl-CoA <=> 3-Hydroxypropionyl-CoA. 3-Hydroxypropionyl-CoA <=> Propenoyl-CoA + H2O (R03045, EC 4.2.1.17). Catalysed by enoyl-CoA hydratase: BN1012_Phect1679; 3-hydroxyacyl-CoA dehydrogenase / enoyl-CoA hydratase / 3-hydroxybutyryl-CoA epimerase: BN1012_Phect1961.
* 3-Oxopropanoate => Acetyl-CoA. 3-Oxopropanoate + CoA + NAD+ <=> Acetyl-CoA + CO2 + NADH + H+ (R00705, EC 1.2.1.18, 1.2.1.27). Catalysed by malonate-semialdehyde dehydrogenase (acetylating) / methylmalonate-semialdehyde dehydrogenase: BN1012_Phect1266.
* 3-Oxopropanoate => Acetyl-CoA. 3-Oxopropanoate + CoA + NADP+ <=> Acetyl-CoA + CO2 + NADPH + H+ (R00706, EC 1.2.1.18). Catalysed by malonate-semialdehyde dehydrogenase (acetylating) / methylmalonate-semialdehyde dehydrogenase: BN1012_Phect1266.
* 3-Oxopropanoate <=> beta-Alanine. L-Alanine + 3-Oxopropanoate <=> Pyruvate + beta-Alanine (R00907, EC 2.6.1.18). Catalysed by beta-alanine--pyruvate transaminase: BN1012_Phect2154.
* beta-Alanine => Pantothenate. ATP + (R)-Pantoate + beta-Alanine <=> AMP + Diphosphate + Pantothenate (R02473, EC 6.3.2.1). Catalysed by pantoate--beta-alanine ligase: BN1012_Phect3248.
* L-Aspartate => beta-Alanine. L-Aspartate <=> beta-Alanine + CO2 (R00489, EC 4.1.1.11). Catalysed by aspartate 1-decarboxylase: BN1012_Phect502.
* 3-Aminopropanal => beta-Alanine. 3-Aminopropanal + NAD+ + H2O <=> beta-Alanine + NADH + H+ (R00904, EC 1.2.1.3). Catalysed by aldehyde dehydrogenase (NAD+): BN1012_Phect2038.
* 4-Aminobutyraldehyde => 4-Aminobutanoate. 4-Aminobutyraldehyde + NAD+ + H2O <=> 4-Aminobutanoate + NADH + H+ (R02549, EC 1.2.1.3). Catalysed by aldehyde dehydrogenase (NAD+): BN1012_Phect2038.
